Pathway: Teichoic acid biosynthesis - Parabacteroides absconsus
KEGG pathway pabc00552
Organism: Parabacteroides absconsus (Prokaryotes > Bacteria > Bacteroidota > Parabacteroides)
Projected from a reference pathway through KEGG orthologs, so not all of it need apply to this organism.
Only part of this genome's gene assignments is listed here.
Class: Metabolism > Glycan biosynthesis and metabolism

Teichoic acids (TAs) are a class of cell surface glycopolymers found in the cell wall of Gram-positive bacteria. They are anionic polymers consisting of glycerol phosphate (GroP) or ribitol phosphate (RboP) repeat units linked by phosphodiester bonds. There are two types of teichoic acids: wall teichoic acid (WTA), which is attached to peptidoglycan by a disaccharide linkage unit, and lipoteichoic acid (LTA), which is attached to the plasma membrane by the Glc-DAG anchor. The repat units of both WTA and LTA may further be modified by glycosyl residues and/or D-alanine esters, generating structural variations.

## Reactions
  CDP-ribitol + (FucNAc4N)1 (Glc)1 (PP-Und)1 => (FucNAc4N)1 (Glc)1 (Rib-ol)1 (P)1 (PP-Und)1. CDP-ribitol + G13196 <=> CMP + G13197 (R12818). Catalysed by teichoic acid ribitol-phosphate transferase: NEE14_012420.
